Polypeptide chain elongation in Woeseia oceani

Class: Protein biosynthesis. Proteins placed by automatic annotation (unreviewed entries).

Other members. Genes: efp (BA177_06400, A0A193LEK3)
